L-proline biosynthesis in Chitinophaga parva

Class: Amino-acid biosynthesis. Proteins placed by automatic annotation (unreviewed entries).

Sub-pathway: L-glutamate 5-semialdehyde from L-glutamate
Step 2 of 2: glutamate-5-semialdehyde dehydrogenase (EC 1.2.1.41). Genes: proA (DCC81_08560, A0A2T7BP89)
  L-glutamate 5-semialdehyde + phosphate + NADP(+) = L-glutamyl 5-phosphate + NADPH + H(+) [RHEA:19541]

Sub-pathway: L-proline from L-glutamate 5-semialdehyde
Step 1 of 1: pyrroline-5-carboxylate reductase (EC 1.5.1.2). Genes: proC (DCC81_02990, A0A2T7BLC6)
  L-proline + NADP(+) = (S)-1-pyrroline-5-carboxylate + NADPH + 2 H(+) [RHEA:14109]
  L-proline + NAD(+) = (S)-1-pyrroline-5-carboxylate + NADH + 2 H(+) [RHEA:14105]

Not placed at a step:
Other members. Genes: rocD (DCC81_22805, A0A2T7BDQ3)
